A KEGG organism pathway
Organism: Mycoplasmopsis columbina (Prokaryotes > Bacteria > Mycoplasmatota > Mycoplasmopsis)
Projected from a reference pathway through KEGG orthologs, so not all of it need apply to this organism.
Only part of this genome's gene assignments is listed here.

Reaction sequence 1:
(1) Glycerone phosphate <=> D-Glyceraldehyde 3-phosphate. D-Glyceraldehyde 3-phosphate <=> Glycerone phosphate (R01015, EC 5.3.1.1). Catalysed by triosephosphate isomerase (TIM): tpiA (NCTC10178_00346).
(2) D-Glyceraldehyde 3-phosphate <=> 3-Phospho-D-glyceroyl phosphate. D-Glyceraldehyde 3-phosphate + Orthophosphate + NAD+ <=> 3-Phospho-D-glyceroyl phosphate + NADH + H+ (R01061, EC 1.2.1.12). Catalysed by glyceraldehyde 3-phosphate dehydrogenase (phosphorylating): gap (NCTC10178_00115).
(3) 3-Phospho-D-glyceroyl phosphate <=> 3-Phospho-D-glycerate. ATP + 3-Phospho-D-glycerate <=> ADP + 3-Phospho-D-glyceroyl phosphate (R01512, EC 2.7.2.3). Catalysed by phosphoglycerate kinase: pgk (NCTC10178_00384).
(4) 3-Phospho-D-glycerate <=> 2-Phospho-D-glycerate. 2-Phospho-D-glycerate <=> 3-Phospho-D-glycerate (R01518, EC 5.4.2.12). Catalysed by 2,3-bisphosphoglycerate-independent phosphoglycerate mutase: pgam (NCTC10178_00409).
(5) 2-Phospho-D-glycerate <=> Phosphoenolpyruvate. 2-Phospho-D-glycerate <=> Phosphoenolpyruvate + H2O (R00658, EC 4.2.1.11). Catalysed by enolase 1/2/3: eno (NCTC10178_00437).
(6) Phosphoenolpyruvate => Pyruvate. ATP + Pyruvate <=> ADP + Phosphoenolpyruvate (R00200, EC 2.7.1.40). Catalysed by pyruvate kinase: pyk (NCTC10178_00501).

Reaction sequence 2:
(1) Pyruvate + Thiamin diphosphate => 2-(alpha-Hydroxyethyl)thiamine diphosphate. Pyruvate + Thiamin diphosphate <=> 2-(alpha-Hydroxyethyl)thiamine diphosphate + CO2 (R00014, EC 1.2.4.1). Catalysed by pyruvate dehydrogenase E1 component subunit alpha: pdhA (NCTC10178_00245); pyruvate dehydrogenase E1 component subunit beta: pdhB (NCTC10178_00244).
(2) 2-(alpha-Hydroxyethyl)thiamine diphosphate + Enzyme N6-(lipoyl)lysine <=> [Dihydrolipoyllysine-residue acetyltransferase] S-acetyldihydrolipoyllysine + Thiamin diphosphate (R03270, EC 1.2.4.1). Catalysed by pyruvate dehydrogenase E1 component subunit alpha: pdhA; pyruvate dehydrogenase E1 component subunit beta: pdhB.
(3) [Dihydrolipoyllysine-residue acetyltransferase] S-acetyldihydrolipoyllysine <=> Acetyl-CoA + Enzyme N6-(dihydrolipoyl)lysine. Acetyl-CoA + Enzyme N6-(dihydrolipoyl)lysine <=> CoA + [Dihydrolipoyllysine-residue acetyltransferase] S-acetyldihydrolipoyllysine (R02569, EC 2.3.1.12). Catalysed by pyruvate dehydrogenase E2 component (dihydrolipoyllysine-residue acetyltransferase): pdhC_2 (NCTC10178_00242).
- Alternative to steps 1-3: Pyruvate => Acetyl-CoA. Pyruvate + CoA + NAD+ <=> Acetyl-CoA + CO2 + NADH + H+ (R00209, EC 1.2.1.104). Catalysed by pyruvate dehydrogenase E1 component subunit alpha: pdhA; pyruvate dehydrogenase E1 component subunit beta: pdhB; dihydrolipoyl dehydrogenase: pdhD (NCTC10178_00487); pyruvate dehydrogenase E2 component (dihydrolipoyllysine-residue acetyltransferase): pdhC_2.
(4) Enzyme N6-(dihydrolipoyl)lysine <=> Enzyme N6-(lipoyl)lysine. Enzyme N6-(dihydrolipoyl)lysine + NAD+ <=> Enzyme N6-(lipoyl)lysine + NADH + H+ (R07618, EC 1.8.1.4). Catalysed by dihydrolipoyl dehydrogenase: pdhD.

Further reactions:
- Acetaldehyde <=> Acetate. Acetaldehyde + NAD+ + H2O <=> Acetate + NADH + H+ (R00710, EC 1.2.1.3). Catalysed by aldehyde dehydrogenase (NAD+): calB (NCTC10178_00349).
- (S)-Lactate <=> Pyruvate. (S)-Lactate + NAD+ <=> Pyruvate + NADH + H+ (R00703, EC 1.1.1.27). Catalysed by L-lactate dehydrogenase: ldh (NCTC10178_00305).

This pathway is Glycolysis / Gluconeogenesis - Mycoplasmopsis columbina.
KEGG pathway mcom00010
Class: Metabolism > Carbohydrate metabolism

Glycolysis is the process of converting glucose into pyruvate and generating small amounts of ATP (energy) and NADH (reducing power). It is a central pathway that produces important precursor metabolites: six-carbon compounds of glucose-6P and fructose-6P and three-carbon compounds of glycerone-P, glyceraldehyde-3P, glycerate-3P, phosphoenolpyruvate, and pyruvate. Acetyl-CoA, another important precursor metabolite, is produced by oxidative decarboxylation of pyruvate. When the enzyme genes of this pathway are examined in completely sequenced genomes, the reaction steps of three-carbon compounds from glycerone-P to pyruvate form a conserved core module, which is found in almost all organisms and which sometimes contains operon structures in bacterial genomes. Gluconeogenesis is a synthesis pathway of glucose from noncarbohydrate precursors. It is essentially a reversal of glycolysis with minor variations of alternative paths.

Modules complete in this genome:
- Glycolysis, core module involving three-carbon compounds (M00002)
- Pyruvate oxidation, pyruvate => acetyl-CoA (M00307)
